[NiFe] hydrogenase maturation in Sulfurimonas gotlandica GD1

Class: Protein modification. Proteins placed by automatic annotation (unreviewed entries).

Member. Genes: hypF (SMGD1_2244, B6BMW1)
  C-terminal L-cysteinyl-[HypE protein] + carbamoyl phosphate + ATP + H2O = C-terminal S-carboxamide-L-cysteinyl-[HypE protein] + AMP + phosphate + diphosphate + H(+) [RHEA:55636]
